Pentose and glucuronate interconversions - Fusobacterium gonidiaformans
KEGG pathway fgo00040
Organism: Fusobacterium gonidiaformans (Prokaryotes > Bacteria > Fusobacteriota > Fusobacterium)
Derived from the reference map by orthology, which does not show that the pathway is active here.
Class: Metabolism > Carbohydrate metabolism

[Reactions]
  D-Xylulose <=> D-Xylulose 5-phosphate. ATP + D-Xylulose <=> ADP + D-Xylulose 5-phosphate (R01639, EC 2.7.1.17). Catalysed by xylulokinase: C4N16_05905.
  D-Glucose 1-phosphate => UDP-glucose. UTP + D-Glucose 1-phosphate <=> Diphosphate + UDP-glucose (R00289, EC 2.7.7.9). Catalysed by UTP--glucose-1-phosphate uridylyltransferase: galU (C4N16_04300).
  D-Ribulose 5-phosphate <=> D-Xylulose 5-phosphate (R01529, EC 5.1.3.1). Catalysed by ribulose-phosphate 3-epimerase: C4N16_03360.
